MapMan bin: Protein biosynthesis > organelle machinery > mitochondrial ribosome > small ribosomal subunit proteome > component mtRPS13 or psRPS13
Species: Zostera marina
Database: MapMan bin assignment (PLAZA 5.0)
Identifier: 17.7.1.2.11
Parent bin: Protein biosynthesis > organelle machinery > mitochondrial ribosome > small ribosomal subunit proteome

Genes assigned to this bin (2):
- Zosma07g02160
- Zosma06g09160
